Organism: Panicum hallii
Source: MapMan bin assignment (PLAZA 5.0)

Genes assigned to this bin (3):
- Pahal.2G357400
- Pahal.2G386300
- Pahal.9G618300

MapMan bin: Chromatin organisation > nucleosome remodeling > SWI/SNF chromatin remodeling complexes > BAF-type modules > component BRD
Identifier: 12.4.1.2.2
Parent bin: Chromatin organisation > nucleosome remodeling > SWI/SNF chromatin remodeling complexes > BAF-type modules
